Pathway: beta-Alanine metabolism - Arthrobacter koreensis
KEGG pathway ako00410
Organism: Arthrobacter koreensis (Prokaryotes > Bacteria > Actinomycetota > Arthrobacter)
Derived from the reference map by orthology, which does not show that the pathway is active here.
Only part of this genome's gene assignments is listed here.
Class: Metabolism > Metabolism of other amino acids

## Reactions
- Propenoyl-CoA <=> 3-Hydroxypropionyl-CoA. 3-Hydroxypropionyl-CoA <=> Propenoyl-CoA + H2O (R03045, EC 4.2.1.17). Catalysed by enoyl-CoA hydratase: N9A08_13455.
- 3-Oxopropanoate => Acetyl-CoA. 3-Oxopropanoate + CoA + NAD+ <=> Acetyl-CoA + CO2 + NADH + H+ (R00705, EC 1.2.1.18, 1.2.1.27). Catalysed by malonate-semialdehyde dehydrogenase (acetylating) / methylmalonate-semialdehyde dehydrogenase: N9A08_03190.
- 3-Oxopropanoate => Acetyl-CoA. 3-Oxopropanoate + CoA + NADP+ <=> Acetyl-CoA + CO2 + NADPH + H+ (R00706, EC 1.2.1.18). Catalysed by malonate-semialdehyde dehydrogenase (acetylating) / methylmalonate-semialdehyde dehydrogenase: N9A08_03190.
- beta-Alanine <=> 3-Oxopropanoate. beta-Alanine + 2-Oxoglutarate <=> 3-Oxopropanoate + L-Glutamate (R00908, EC 2.6.1.19, 2.6.1.55). Catalysed by 4-aminobutyrate aminotransferase / (S)-3-amino-2-methylpropionate transaminase / 5-aminovalerate transaminase: gabT (N9A08_13195); taurine---2-oxoglutarate transaminase: N9A08_04210.
- beta-Alanine => Pantothenate. ATP + (R)-Pantoate + beta-Alanine <=> AMP + Diphosphate + Pantothenate (R02473, EC 6.3.2.1). Catalysed by pantoate--beta-alanine ligase: panC (N9A08_00510).
- L-Aspartate => beta-Alanine. L-Aspartate <=> beta-Alanine + CO2 (R00489, EC 4.1.1.15). Catalysed by glutamate decarboxylase: N9A08_07835.
- 5,6-Dihydrouracil <=> 3-Ureidopropionate. 5,6-Dihydrouracil + H2O <=> 3-Ureidopropionate (R02269, EC 3.5.2.2). Catalysed by dihydropyrimidinase: hydA (N9A08_09030).
